Chlorella Ohadii GEM (fayazsoleymani/c_ohadii_GEM): UMP biosynthesis III
Organism: Chlorella ohadii
5 reactions and 5 genes.
The model file names no subsystems; reactions are grouped by the subsystem or pathway that their identifiers have in BiGG, VMH, KEGG or MetaCyc, so a group may be only a fragment of its pathway.

- carbamoyl phosphate [cytoplasm] + L-aspartate [cytoplasm] + 5.67909e-06 prot_KAI7837626.1 [0] => N-carbamoyl-L-aspartate [cytoplasm] + phosphate [cytoplasm] + H+ [cytoplasm]. aspartate transcarbamylase;aspartate carbamoyltransferase (EC 2.1.3.2), encoded by KAI7835629.1.
- orotate + 5-phospho-alpha-D-ribose 1-diphosphate => orotidine 5'-phosphate + diphosphate in the thylakoidPlastid. orotate phosphoribosyltransferase (EC 2.4.2.10), encoded by KAI7841353.1.
- orotidine 5'-phosphate [thylakoidPlastid] + H+ [thylakoidPlastid] + 6.20961e-06 prot_KAI7838795.1 [0] => CO2 [thylakoidPlastid] + UMP [thylakoidPlastid]. orotidine-5'-phosphate decarboxylase;orotidine 5'-phosphate decarboxylase (EC 4.1.1.23), encoded by KAI7841353.1.
- H+ + N-carbamoyl-L-aspartate => (S)-dihydroorotate + H2O in the mitochondrion. dihydroorotase;dihydrooratase (EC 3.5.2.3), encoded by KAI7841666.1.
- H2O [cytoplasm] + 2 ATP [cytoplasm] + L-glutamine [cytoplasm] + hydrogencarbonate [cytoplasm] => pmet_CARBPSYN-RXN [0]. carbamoyl-phosphate synthetase;glutamine-dependent carbamoyl-phosphate synthase;carbamoyl-phosphate synthase (glutamine-hydrolysing);carbamoyl phosphate synthase;carbamoyl phosphate synthetase (EC 6.3.5.5), encoded by KAI7835730.1 and KAI7841584.1. Closed in the default model.